Regulon: Eucgr.K02841 targets (part 2 of 4)
Species: Eucalyptus grandis
Database: PlantRegMap
Method: promoter scan with the factor's binding motif, no further support

Genes with the motif in their promoter, continued:
Eucgr.I01178, Eucgr.F02436, Eucgr.C03313, Eucgr.F01070, Eucgr.K00562, Eucgr.K03378, Eucgr.H01687, Eucgr.H00691, Eucgr.K01801, Eucgr.H01806, Eucgr.D01287, Eucgr.L00962, Eucgr.I02172, Eucgr.H04782, Eucgr.C00132, Eucgr.H01292, Eucgr.G02017, Eucgr.F03038, Eucgr.G02921, Eucgr.J01945, Eucgr.D02287, Eucgr.H00565, Eucgr.E01352, Eucgr.D01135, Eucgr.I01519,
Eucgr.E01971, Eucgr.L00145, Eucgr.F02801, Eucgr.G01626, Eucgr.F02878, Eucgr.K00225, Eucgr.C02351, Eucgr.F00211, Eucgr.L01872, Eucgr.C01274, Eucgr.F00853, Eucgr.D02000, Eucgr.F03877, Eucgr.H04124, Eucgr.F02840, Eucgr.I01323, Eucgr.A02635, Eucgr.G02599, Eucgr.C00213, Eucgr.I01251, Eucgr.L03188, Eucgr.F00134, Eucgr.C02422, Eucgr.D02263, Eucgr.B00718,
Eucgr.J01300, Eucgr.H02280, Eucgr.K01238, Eucgr.I01080, Eucgr.L00645, Eucgr.F01428, Eucgr.C01188, Eucgr.A01591, Eucgr.A01189, Eucgr.K02987, Eucgr.A00256, Eucgr.E02360, Eucgr.D02118, Eucgr.D02166, Eucgr.H00234, Eucgr.E01909, Eucgr.H02031, Eucgr.B01164, Eucgr.D00428, Eucgr.J01370, Eucgr.K02200, Eucgr.B01867, Eucgr.B00188, Eucgr.B02684, Eucgr.K02300,
Eucgr.H04449, Eucgr.H00014, Eucgr.C02758, Eucgr.D00640, Eucgr.J00147, Eucgr.J02805, Eucgr.D02173, Eucgr.L00629, Eucgr.F04349, Eucgr.J02719, Eucgr.J02088, Eucgr.J00509, Eucgr.F00087, Eucgr.H05097, Eucgr.G02957, Eucgr.A01203, Eucgr.F02716, Eucgr.I01161, Eucgr.J02426, Eucgr.A02003, Eucgr.C02711, Eucgr.H03769, Eucgr.I01288, Eucgr.E03416, Eucgr.I00046,
Eucgr.C00172, Eucgr.H00652, Eucgr.F03924, Eucgr.B00464, Eucgr.G02368, Eucgr.E02580, Eucgr.K03556, Eucgr.G00552, Eucgr.E00882, Eucgr.I00844, Eucgr.K01392, Eucgr.F03173, Eucgr.L00132, Eucgr.F03646, Eucgr.B01112, Eucgr.J01769, Eucgr.C04156, Eucgr.H04121, Eucgr.L00425, Eucgr.K02507, Eucgr.B03647, Eucgr.K02723, Eucgr.H00790, Eucgr.A02333, Eucgr.D00102,
Eucgr.A02162, Eucgr.B01162, Eucgr.I01259, Eucgr.C02340, Eucgr.A01238, Eucgr.H00382, Eucgr.L03552, Eucgr.K00882, Eucgr.E02711, Eucgr.H03211, Eucgr.E03347, Eucgr.G02445, Eucgr.B02766, Eucgr.I01517, Eucgr.B03871, Eucgr.G00739, Eucgr.C03818, Eucgr.J01092, Eucgr.J01222, Eucgr.J01219, Eucgr.B02607, Eucgr.A02349, Eucgr.H04942, Eucgr.I00754, Eucgr.C01148,
Eucgr.J00853, Eucgr.K00453, Eucgr.C04007, Eucgr.D01330, Eucgr.L03172, Eucgr.J02810, Eucgr.B01754, Eucgr.C00722, Eucgr.G00612, Eucgr.J01482, Eucgr.D00207, Eucgr.K03232, Eucgr.E02396, Eucgr.K03191, Eucgr.C02721, Eucgr.D01055, Eucgr.F03603, Eucgr.F04005, Eucgr.J02974, Eucgr.E00813, Eucgr.F03635, Eucgr.B00397, Eucgr.F00379, Eucgr.F02484, Eucgr.C00189,
Eucgr.H01684, Eucgr.F03116, Eucgr.B03216, Eucgr.A02206, Eucgr.L00013, Eucgr.K00590, Eucgr.D02466, Eucgr.L02464, Eucgr.E00025, Eucgr.E00432, Eucgr.B03728, Eucgr.J01748, Eucgr.G00446, Eucgr.H04364, Eucgr.C03819, Eucgr.G00972, Eucgr.E01504, Eucgr.L00040, Eucgr.D02660, Eucgr.A02533, Eucgr.A01789, Eucgr.G01261, Eucgr.C00056, Eucgr.G00319, Eucgr.C02911,
Eucgr.I00245, Eucgr.L00963, Eucgr.A01317, Eucgr.H02958, Eucgr.H04753, Eucgr.E01952, Eucgr.G03060, Eucgr.H03034, Eucgr.K03217, Eucgr.B02895, Eucgr.G02477, Eucgr.F01108, Eucgr.A01020, Eucgr.H00577, Eucgr.C02887, Eucgr.A02060, Eucgr.K01331, Eucgr.D01202, Eucgr.G03360, Eucgr.E02102, Eucgr.K00842, Eucgr.J02221, Eucgr.I02370, Eucgr.I00879, Eucgr.H04702,
Eucgr.L00617, Eucgr.B03654, Eucgr.H01008, Eucgr.C02604, Eucgr.H04541, Eucgr.K03302, Eucgr.I01442, Eucgr.I00447, Eucgr.G01703, Eucgr.D02339, Eucgr.C04089, Eucgr.K02995, Eucgr.C04026, Eucgr.I00770, Eucgr.J00275, Eucgr.L00636, Eucgr.F04012, Eucgr.E03946, Eucgr.B00683, Eucgr.H00627, Eucgr.B00521, Eucgr.F04462, Eucgr.A00810, Eucgr.C00596, Eucgr.B03663,
Eucgr.J00970, Eucgr.E02813, Eucgr.F03641, Eucgr.I02232, Eucgr.C02440, Eucgr.K00289, Eucgr.H00220, Eucgr.D00591, Eucgr.B01028, Eucgr.J02286, Eucgr.E00395, Eucgr.G01997, Eucgr.G01122, Eucgr.I02197, Eucgr.D01828, Eucgr.E03024, Eucgr.D00299, Eucgr.B00499, Eucgr.J03141, Eucgr.F01448, Eucgr.L01885, Eucgr.H01102, Eucgr.G00964, Eucgr.A00103, Eucgr.I01148,
Eucgr.K02907, Eucgr.F00222, Eucgr.J02038, Eucgr.A00198, Eucgr.K03587, Eucgr.K00961, Eucgr.D02617, Eucgr.F00927, Eucgr.B00471, Eucgr.L02186, Eucgr.L00003, Eucgr.H00480, Eucgr.J00982, Eucgr.K00692, Eucgr.F02729, Eucgr.K01096, Eucgr.J00202, Eucgr.H01772, Eucgr.A01221, Eucgr.C01679, Eucgr.F04235, Eucgr.K00306, Eucgr.G02784, Eucgr.G01862, Eucgr.B00562,
Eucgr.F02990, Eucgr.F00418, Eucgr.K02030, Eucgr.H03931, Eucgr.B00658, Eucgr.D02171, Eucgr.A02969, Eucgr.B03603, Eucgr.J02252, Eucgr.E03443, Eucgr.L00724, Eucgr.A01570, Eucgr.B00880, Eucgr.F01173, Eucgr.C01331, Eucgr.I01278, Eucgr.L00316, Eucgr.A00074, Eucgr.K01951, Eucgr.B02383, Eucgr.C00717, Eucgr.E00171, Eucgr.F02662, Eucgr.G02118, Eucgr.A00566,
Eucgr.A01019, Eucgr.D02384, Eucgr.J00216, Eucgr.E00364, Eucgr.B03761, Eucgr.B02030, Eucgr.I00736, Eucgr.H03350, Eucgr.B03288, Eucgr.J02625, Eucgr.H01216, Eucgr.E03977, Eucgr.F04189, Eucgr.J00031, Eucgr.D02240, Eucgr.J02953, Eucgr.C01917, Eucgr.B02268, Eucgr.C02858, Eucgr.C01582, Eucgr.D01891, Eucgr.G02710, Eucgr.F01678, Eucgr.K03018, Eucgr.C01303,
Eucgr.B02414, Eucgr.I01541, Eucgr.H00032, Eucgr.B01801, Eucgr.J00399, Eucgr.C01036, Eucgr.H02625, Eucgr.F03152, Eucgr.K03321, Eucgr.G00888, Eucgr.A01099, Eucgr.B00358, Eucgr.E01497, Eucgr.B03110, Eucgr.D00310, Eucgr.E01463, Eucgr.H04330, Eucgr.A01424, Eucgr.D01923, Eucgr.G02703, Eucgr.K00661, Eucgr.E04197, Eucgr.F03667, Eucgr.K03309, Eucgr.B01822,
Eucgr.E03272, Eucgr.J02135, Eucgr.F04441, Eucgr.F01908, Eucgr.K03500, Eucgr.C01273, Eucgr.F00613, Eucgr.B03325, Eucgr.J02432, Eucgr.G02603, Eucgr.H04017, Eucgr.F03852, Eucgr.C00198, Eucgr.E00876, Eucgr.E00624, Eucgr.F04054, Eucgr.B01240, Eucgr.L02142, Eucgr.C00672, Eucgr.B00323, Eucgr.L01158, Eucgr.L00798, Eucgr.G02778, Eucgr.E01474, Eucgr.C00100,
Eucgr.K01380, Eucgr.D00731, Eucgr.H04013, Eucgr.K01563, Eucgr.J01514, Eucgr.C03015, Eucgr.I01333, Eucgr.G02502, Eucgr.H01103, Eucgr.C01206, Eucgr.I00649, Eucgr.E01795, Eucgr.L03210, Eucgr.D02556, Eucgr.J01761, Eucgr.H00360, Eucgr.K03196, Eucgr.G00537, Eucgr.F00188, Eucgr.J01384, Eucgr.K00329, Eucgr.H04016, Eucgr.B02778, Eucgr.A00973, Eucgr.J01108,
Eucgr.G03302, Eucgr.L03324, Eucgr.H00731, Eucgr.H00143, Eucgr.I00329, Eucgr.H03487, Eucgr.F03053, Eucgr.B00204, Eucgr.H01506, Eucgr.B02003, Eucgr.C00188, Eucgr.E03424, Eucgr.H00649, Eucgr.K01949, Eucgr.F02825, Eucgr.H03315, Eucgr.B02404, Eucgr.E02748, Eucgr.A00806, Eucgr.H00374, Eucgr.D02573, Eucgr.F03434, Eucgr.H02481, Eucgr.H04963, Eucgr.J01956,
Eucgr.K03588, Eucgr.E02409, Eucgr.J00325, Eucgr.B04032, Eucgr.F02441, Eucgr.G00577, Eucgr.B04027, Eucgr.K03278, Eucgr.H03252, Eucgr.H03642, Eucgr.H00078, Eucgr.J02003, Eucgr.F03047, Eucgr.B01762, Eucgr.A02966, Eucgr.D00839, Eucgr.E00067, Eucgr.B02640, Eucgr.K02752, Eucgr.F02966, Eucgr.I01006, Eucgr.C00823, Eucgr.H01256, Eucgr.F04094, Eucgr.D01004,
Eucgr.J02612, Eucgr.B02787, Eucgr.C02734, Eucgr.J03109, Eucgr.L00134, Eucgr.C02142, Eucgr.F00027, Eucgr.I00445, Eucgr.A01827, Eucgr.J00533, Eucgr.F02242, Eucgr.I02657, Eucgr.C04242, Eucgr.K01525, Eucgr.F01629, Eucgr.C03196, Eucgr.E00628, Eucgr.C02568, Eucgr.K02150, Eucgr.B03551, Eucgr.H03847, Eucgr.F00397, Eucgr.L02576, Eucgr.K03474, Eucgr.C00895,
Eucgr.K01657, Eucgr.I01660, Eucgr.C01955, Eucgr.E03976, Eucgr.G02848, Eucgr.K03517, Eucgr.B02219, Eucgr.H04260, Eucgr.C02974, Eucgr.C00396, Eucgr.L03339, Eucgr.H00020, Eucgr.K02433, Eucgr.F03836, Eucgr.F00106, Eucgr.H01174, Eucgr.F03747, Eucgr.D02345, Eucgr.H03380, Eucgr.D02252, Eucgr.H04222, Eucgr.I01884, Eucgr.E02841, Eucgr.L02938, Eucgr.C03356,
Eucgr.F04164, Eucgr.C00182, Eucgr.K00209, Eucgr.H00971, Eucgr.C01217, Eucgr.C02381, Eucgr.G02711, Eucgr.B03649, Eucgr.B03434, Eucgr.D02625, Eucgr.K02599, Eucgr.I02459, Eucgr.B00701, Eucgr.B03238, Eucgr.C01779, Eucgr.K00959, Eucgr.C00844, Eucgr.H05000, Eucgr.H03889, Eucgr.J00466, Eucgr.L00953, Eucgr.C01037, Eucgr.F00012, Eucgr.H04639, Eucgr.H04674,
Eucgr.J00639, Eucgr.B01089, Eucgr.K00854, Eucgr.F04157, Eucgr.H04076, Eucgr.J00735, Eucgr.G00745, Eucgr.E03139, Eucgr.H01475, Eucgr.I01510, Eucgr.J02529, Eucgr.C03701, Eucgr.E01350, Eucgr.K03249, Eucgr.D01392, Eucgr.B03592, Eucgr.B03443, Eucgr.J00770, Eucgr.K02882, Eucgr.F02179, Eucgr.E03057, Eucgr.G00019, Eucgr.E00555, Eucgr.K02548, Eucgr.J02821,
Eucgr.H01952, Eucgr.H01212, Eucgr.H04335, Eucgr.A00032, Eucgr.C01391, Eucgr.A02013, Eucgr.E01442, Eucgr.A02774, Eucgr.I02304, Eucgr.D01170, Eucgr.H04969, Eucgr.K01859, Eucgr.C02156, Eucgr.E00579, Eucgr.H00889, Eucgr.B01563, Eucgr.L03193, Eucgr.H00955, Eucgr.K00320, Eucgr.A02796, Eucgr.K03256, Eucgr.H01898, Eucgr.J01164, Eucgr.G02181, Eucgr.F01496,
Eucgr.L02767, Eucgr.E03174, Eucgr.C00785, Eucgr.K02152, Eucgr.K02441, Eucgr.G00422, Eucgr.J02935, Eucgr.H00417, Eucgr.C04343, Eucgr.F00461, Eucgr.C04227, Eucgr.A02756, Eucgr.B00583, Eucgr.H03479, Eucgr.F01019, Eucgr.B01362, Eucgr.A01768, Eucgr.J00491, Eucgr.I00915, Eucgr.A01494, Eucgr.J02081, Eucgr.A02453, Eucgr.E03083, Eucgr.H00166, Eucgr.K02085,
Eucgr.B00950, Eucgr.G01914, Eucgr.H02248, Eucgr.A02914, Eucgr.H04110, Eucgr.F03011, Eucgr.J01654, Eucgr.F03069, Eucgr.D02650, Eucgr.F01043, Eucgr.G00474, Eucgr.J00084, Eucgr.G00023, Eucgr.C01404, Eucgr.H01198, Eucgr.L02342, Eucgr.E03274, Eucgr.G02375, Eucgr.D00944, Eucgr.J00494, Eucgr.E02109, Eucgr.C02173, Eucgr.A02243, Eucgr.B01055, Eucgr.D02305,
Eucgr.K01176, Eucgr.H00177, Eucgr.K00545, Eucgr.K02905, Eucgr.A02026, Eucgr.E00249, Eucgr.J01252, Eucgr.B02244, Eucgr.K01302, Eucgr.I00299, Eucgr.I02709, Eucgr.E01632, Eucgr.G02277, Eucgr.E02054, Eucgr.H00538, Eucgr.B01323, Eucgr.E01176, Eucgr.L01549, Eucgr.G02454, Eucgr.G03132, Eucgr.F00139, Eucgr.D00295, Eucgr.L02479, Eucgr.G03247, Eucgr.K02443,
Eucgr.H00815, Eucgr.K02739, Eucgr.G00692, Eucgr.D02037, Eucgr.G01512, Eucgr.F04074, Eucgr.D00089, Eucgr.F02916, Eucgr.H04783, Eucgr.H04079, Eucgr.J02885, Eucgr.H02320, Eucgr.F04401, Eucgr.A02228, Eucgr.I00976, Eucgr.H03948, Eucgr.F02535, Eucgr.C00013, Eucgr.K01876, Eucgr.D00761, Eucgr.A02121, Eucgr.G01954, Eucgr.A00189, Eucgr.L00343, Eucgr.I02803,
Eucgr.F00647, Eucgr.E02910, Eucgr.I01968, Eucgr.E00636, Eucgr.F03017, Eucgr.H03768, Eucgr.F03348, Eucgr.F03307, Eucgr.G03150, Eucgr.H02565, Eucgr.F04384, Eucgr.B03027, Eucgr.K01122, Eucgr.A01247, Eucgr.G00081, Eucgr.I01877, Eucgr.C01225, Eucgr.G02442, Eucgr.F02403, Eucgr.H03561, Eucgr.H02834, Eucgr.A02773, Eucgr.B01088, Eucgr.K01878, Eucgr.K03004,
Eucgr.G02861, Eucgr.L02354, Eucgr.F03644, Eucgr.H00987, Eucgr.E00110, Eucgr.I01619, Eucgr.B02305, Eucgr.J00842, Eucgr.H03384, Eucgr.H02992, Eucgr.F02492, Eucgr.F03151, Eucgr.A01690, Eucgr.F02751, Eucgr.E00582, Eucgr.J00620, Eucgr.D00598, Eucgr.H01517, Eucgr.C04155, Eucgr.L02137, Eucgr.G02662, Eucgr.B00293, Eucgr.D01384, Eucgr.B00276, Eucgr.J00191,
Eucgr.F01876, Eucgr.A02205, Eucgr.G00052, Eucgr.K01528, Eucgr.D01417, Eucgr.F02685, Eucgr.H01949, Eucgr.A00526, Eucgr.E03603, Eucgr.K00201, Eucgr.C00990, Eucgr.D02056, Eucgr.G02255, Eucgr.F00840, Eucgr.C00331, Eucgr.E04005, Eucgr.G03349, Eucgr.C01222, Eucgr.E01253, Eucgr.A01474, Eucgr.K03559, Eucgr.C02466, Eucgr.C03795, Eucgr.H00352, Eucgr.C01519,
Eucgr.H00999, Eucgr.D02126, Eucgr.K00069, Eucgr.D01026, Eucgr.A02481, Eucgr.E01644, Eucgr.I01729, Eucgr.H01375, Eucgr.C02924, Eucgr.C04340, Eucgr.B02854, Eucgr.F00568, Eucgr.A02413, Eucgr.B00254, Eucgr.E03065, Eucgr.C00083, Eucgr.B03069, Eucgr.K03574, Eucgr.K01912, Eucgr.C02362, Eucgr.H05071, Eucgr.E00812, Eucgr.C03259, Eucgr.F02280, Eucgr.H00092,
Eucgr.A01769, Eucgr.A00304, Eucgr.A02335, Eucgr.C01201, Eucgr.F01815, Eucgr.H01862, Eucgr.A02220, Eucgr.A01174, Eucgr.E03598, Eucgr.D01827, Eucgr.A01420, Eucgr.D00475, Eucgr.G01135, Eucgr.B02948, Eucgr.B03143, Eucgr.D00588, Eucgr.J01931, Eucgr.I00014, Eucgr.J00953, Eucgr.C04017, Eucgr.L01598, Eucgr.F03560, Eucgr.F03242, Eucgr.D02048, Eucgr.E00859,
Eucgr.H02846, Eucgr.A01143, Eucgr.A01427, Eucgr.E02413, Eucgr.J01844, Eucgr.K00456, Eucgr.E03948, Eucgr.J00629, Eucgr.E03874, Eucgr.A00446, Eucgr.H00600, Eucgr.E03214, Eucgr.I02120, Eucgr.B02360, Eucgr.A02634, Eucgr.K03131, Eucgr.L02212, Eucgr.K02089, Eucgr.F04399, Eucgr.F00077, Eucgr.K02066, Eucgr.G02796, Eucgr.C02103, Eucgr.E01954, Eucgr.J02132,
Eucgr.H00348, Eucgr.I02037, Eucgr.G00034, Eucgr.I02222, Eucgr.H02095, Eucgr.J01167, Eucgr.C00902, Eucgr.E01707, Eucgr.H03685, Eucgr.I01420, Eucgr.A01341, Eucgr.J01637, Eucgr.K00871, Eucgr.B01804, Eucgr.B02025, Eucgr.B01572, Eucgr.H03585, Eucgr.H01087, Eucgr.B02651, Eucgr.J00328, Eucgr.G01511, Eucgr.J02841, Eucgr.C02881, Eucgr.G02553, Eucgr.G02004,
Eucgr.F03119, Eucgr.H02887, Eucgr.E04228, Eucgr.K01677, Eucgr.C01759, Eucgr.C01007, Eucgr.F01624, Eucgr.B03173, Eucgr.G03399, Eucgr.K01561, Eucgr.H03181, Eucgr.J02870, Eucgr.J03008, Eucgr.J00430, Eucgr.K02198, Eucgr.C03804, Eucgr.D00033, Eucgr.H03013, Eucgr.K02522, Eucgr.L01888, Eucgr.B02409, Eucgr.G02425, Eucgr.J02470, Eucgr.B03247, Eucgr.H02787,
Eucgr.E01414, Eucgr.F03357, Eucgr.F03385, Eucgr.G02904, Eucgr.J02331, Eucgr.K03198, Eucgr.B02388, Eucgr.H01502, Eucgr.G01171, Eucgr.F01531, Eucgr.D00457, Eucgr.C03965, Eucgr.A00380, Eucgr.E02392, Eucgr.H04720, Eucgr.H01440, Eucgr.C02779, Eucgr.F00236, Eucgr.K02621, Eucgr.I02785, Eucgr.C01125, Eucgr.D01974, Eucgr.G02326, Eucgr.L01932, Eucgr.G02006,
Eucgr.B02815, Eucgr.G00093, Eucgr.E00111, Eucgr.G01942, Eucgr.C02123, Eucgr.E00595, Eucgr.F03308, Eucgr.H00432, Eucgr.C02967, Eucgr.A00519, Eucgr.A00676, Eucgr.F02029, Eucgr.L00628, Eucgr.D01588, Eucgr.C02751, Eucgr.D00508, Eucgr.B02115, Eucgr.G01796, Eucgr.C01300, Eucgr.E00610, Eucgr.C00541, Eucgr.C02545, Eucgr.K01028, Eucgr.J01485, Eucgr.H01728,
Eucgr.K03460, Eucgr.I00223, Eucgr.J00269, Eucgr.D00821, Eucgr.C02335, Eucgr.C00062, Eucgr.C01291, Eucgr.E01814, Eucgr.K02341, Eucgr.B01241, Eucgr.G01731, Eucgr.D00196, Eucgr.J00901, Eucgr.H03424, Eucgr.I02727, Eucgr.K00279, Eucgr.B00553, Eucgr.F01648, Eucgr.C00448, Eucgr.A00328, Eucgr.K03521, Eucgr.H03134, Eucgr.J00222, Eucgr.J01364, Eucgr.J01120,
Eucgr.J01476, Eucgr.I02513, Eucgr.G03263, Eucgr.F03678, Eucgr.H02502, Eucgr.H01020, Eucgr.F03585, Eucgr.I02326, Eucgr.B00405, Eucgr.E01739, Eucgr.F03458, Eucgr.C00351, Eucgr.C02949, Eucgr.H02354, Eucgr.J02029, Eucgr.E01937, Eucgr.G03238, Eucgr.D01840, Eucgr.A00219, Eucgr.K00837, Eucgr.D01195, Eucgr.L01381, Eucgr.A02991, Eucgr.F03345, Eucgr.H04769,
Eucgr.B02861, Eucgr.L01379, Eucgr.I00759, Eucgr.G01416, Eucgr.I01839, Eucgr.G00125, Eucgr.G01043, Eucgr.G01658, Eucgr.C02298, Eucgr.I02122, Eucgr.B03800, Eucgr.G01889, Eucgr.C03207, Eucgr.G02715, Eucgr.A01180, Eucgr.I01283, Eucgr.F00969, Eucgr.D02112, Eucgr.A00977, Eucgr.A02072, Eucgr.E02204, Eucgr.F01460, Eucgr.K00065, Eucgr.A00542, Eucgr.J01063,
Eucgr.L01987, Eucgr.H01689, Eucgr.F04160, Eucgr.A00823, Eucgr.I02519, Eucgr.H05061, Eucgr.C04067, Eucgr.E00542, Eucgr.C03716, Eucgr.D02451, Eucgr.K01846, Eucgr.B02571, Eucgr.H04607, Eucgr.H03353, Eucgr.E03569, Eucgr.C00866, Eucgr.J02488, Eucgr.B02869, Eucgr.F03721, Eucgr.I00764, Eucgr.F03633, Eucgr.K03008, Eucgr.C01170, Eucgr.C02727, Eucgr.E02387,
Eucgr.C03949, Eucgr.L00742, Eucgr.C01016, Eucgr.B01178, Eucgr.C00774, Eucgr.L02666, Eucgr.H02557, Eucgr.K02665, Eucgr.I02488, Eucgr.I01765, Eucgr.K01488, Eucgr.J02811, Eucgr.C02521, Eucgr.K02615, Eucgr.F02199, Eucgr.G00708, Eucgr.C03896, Eucgr.G01642, Eucgr.H00111, Eucgr.K03466, Eucgr.H00328, Eucgr.A02339, Eucgr.B03116, Eucgr.E00646, Eucgr.H03968,
Eucgr.G00985, Eucgr.G03226, Eucgr.A02799, Eucgr.B02732, Eucgr.D01301, Eucgr.K02867, Eucgr.F04355, Eucgr.L00118, Eucgr.H01167, Eucgr.J02582, Eucgr.H04712, Eucgr.B00771, Eucgr.D00611, Eucgr.L01636, Eucgr.E00327, Eucgr.F01840, Eucgr.E00029, Eucgr.D01573, Eucgr.A02913, Eucgr.J00840, Eucgr.A02301, Eucgr.C04195, Eucgr.I01835, Eucgr.J02887, Eucgr.F03080,
Eucgr.B03074, Eucgr.K03246, Eucgr.L01084, Eucgr.H00130, Eucgr.H04825, Eucgr.H01894, Eucgr.E00032, Eucgr.C03529, Eucgr.G00590, Eucgr.H02075, Eucgr.L02028, Eucgr.G03205, Eucgr.A01648, Eucgr.J02401, Eucgr.I01980, Eucgr.D01793, Eucgr.A01122, Eucgr.F00490, Eucgr.F02291, Eucgr.E03399, Eucgr.C00974, Eucgr.D01262, Eucgr.L01980, Eucgr.L00644, Eucgr.F00645,
Eucgr.C00152, Eucgr.J01291, Eucgr.C03408, Eucgr.I01976, Eucgr.I00540, Eucgr.D00447, Eucgr.G01134, Eucgr.H03925, Eucgr.I02203, Eucgr.D02651, Eucgr.C01350, Eucgr.J01019, Eucgr.L00103, Eucgr.F01596, Eucgr.I00440, Eucgr.B03561, Eucgr.H00985, Eucgr.F03273, Eucgr.L02883, Eucgr.F03950, Eucgr.C02894, Eucgr.E03304, Eucgr.E03438, Eucgr.K01580, Eucgr.F00755,
Eucgr.G01048, Eucgr.E02457, Eucgr.E01022, Eucgr.A01942, Eucgr.H00939, Eucgr.L00160, Eucgr.A00740, Eucgr.G00342, Eucgr.K01219, Eucgr.F01158, Eucgr.L01306, Eucgr.B04035, Eucgr.E02434, Eucgr.K01822, Eucgr.H01547, Eucgr.H00899, Eucgr.A02807, Eucgr.B00517, Eucgr.E01211, Eucgr.K03476, Eucgr.E01842, Eucgr.H04227, Eucgr.E03237, Eucgr.B03817, Eucgr.D00474,
Eucgr.A02929, Eucgr.D01515, Eucgr.A02158, Eucgr.D00337, Eucgr.B01274, Eucgr.C02433, Eucgr.F01141, Eucgr.L00923, Eucgr.G02908, Eucgr.C01242, Eucgr.H04815, Eucgr.H02762, Eucgr.F04050, Eucgr.I00539, Eucgr.B00608, Eucgr.G02926, Eucgr.G02730, Eucgr.I00081, Eucgr.I02081, Eucgr.C00258, Eucgr.A01802, Eucgr.B02130, Eucgr.F04191, Eucgr.D02129, Eucgr.E03985,
Eucgr.C00247, Eucgr.K02144, Eucgr.B03339, Eucgr.E02601, Eucgr.F01607, Eucgr.G00832, Eucgr.H02911, Eucgr.D00480, Eucgr.F03861, Eucgr.I01494, Eucgr.E02848, Eucgr.C02571, Eucgr.H01504, Eucgr.G00066, Eucgr.C01074, Eucgr.L01765, Eucgr.C03830, Eucgr.F04093, Eucgr.E00306, Eucgr.I01427, Eucgr.B02480, Eucgr.L02330, Eucgr.F01505, Eucgr.H02383, Eucgr.C00115,
Eucgr.D00708, Eucgr.K03455, Eucgr.E01722, Eucgr.I01413, Eucgr.C01744, Eucgr.A01091, Eucgr.H04685, Eucgr.J02209, Eucgr.F02488, Eucgr.I02807, Eucgr.G03185, Eucgr.H00573, Eucgr.D01050, Eucgr.F03184, Eucgr.C02482, Eucgr.L03093, Eucgr.C00151, Eucgr.F04393, Eucgr.K01709, Eucgr.C02709, Eucgr.C01829, Eucgr.K03533, Eucgr.F02053, Eucgr.G02349, Eucgr.J00060,
Eucgr.L00336, Eucgr.A02882, Eucgr.G01902, Eucgr.D02219, Eucgr.C01526, Eucgr.K02240, Eucgr.L03161, Eucgr.G03295, Eucgr.E01214, Eucgr.F00845, Eucgr.C03763, Eucgr.E01261, Eucgr.F04180, Eucgr.H04631, Eucgr.C00546, Eucgr.J00085, Eucgr.K02789, Eucgr.C04004, Eucgr.H01835, Eucgr.K00197, Eucgr.H03882, Eucgr.B02066, Eucgr.I02137, Eucgr.F04202, Eucgr.E01243,
Eucgr.B03870, Eucgr.I00535, Eucgr.A01088, Eucgr.A02251, Eucgr.J01254, Eucgr.G00299, Eucgr.A01813, Eucgr.F04198, Eucgr.H04812, Eucgr.H03846, Eucgr.A01618, Eucgr.L02187, Eucgr.F00390, Eucgr.H00059, Eucgr.D02105, Eucgr.H01829, Eucgr.D02314, Eucgr.C01219, Eucgr.J00258, Eucgr.B00505, Eucgr.K01986, Eucgr.J01504, Eucgr.K02971, Eucgr.L02072, Eucgr.E04159,
Eucgr.H03785, Eucgr.K03282, Eucgr.A01488, Eucgr.J03072, Eucgr.K02570, Eucgr.A02530, Eucgr.C02925, Eucgr.D02667, Eucgr.L02269, Eucgr.B02646, Eucgr.G00943, Eucgr.D00722, Eucgr.G02990, Eucgr.D02203, Eucgr.L02823, Eucgr.B02191, Eucgr.I02397, Eucgr.B01017, Eucgr.F01371, Eucgr.D00250, Eucgr.L02824, Eucgr.C03875, Eucgr.E00874, Eucgr.L01233, Eucgr.K01406,
Eucgr.H03144, Eucgr.B03444, Eucgr.H00820, Eucgr.A00511, Eucgr.C01306, Eucgr.D01309, Eucgr.I01544, Eucgr.J00689, Eucgr.G00960, Eucgr.E01400, Eucgr.C04301, Eucgr.F03048, Eucgr.E00023, Eucgr.D02536, Eucgr.G03058, Eucgr.G02865, Eucgr.F02896, Eucgr.H05076, Eucgr.F04170, Eucgr.D01410, Eucgr.C03191, Eucgr.J00739, Eucgr.F04020, Eucgr.C04173, Eucgr.J01071,
Eucgr.I01579, Eucgr.E02752, Eucgr.H00302, Eucgr.C04326, Eucgr.F03967, Eucgr.C00467, Eucgr.C02534, Eucgr.K02657, Eucgr.B03016, Eucgr.B03187, Eucgr.E00315, Eucgr.K02276, Eucgr.F03293, Eucgr.F03896, Eucgr.L01628, Eucgr.L01705, Eucgr.G00853, Eucgr.H00914, Eucgr.A00309, Eucgr.C03299, Eucgr.L01645, Eucgr.F04377, Eucgr.B03311, Eucgr.E01026, Eucgr.F02442,
Eucgr.K00202, Eucgr.A01381, Eucgr.D00077, Eucgr.K02054, Eucgr.A02240, Eucgr.C04190, Eucgr.B00494, Eucgr.I00470, Eucgr.G01874, Eucgr.I00807, Eucgr.H04218, Eucgr.J02624, Eucgr.C04043, Eucgr.F01760, Eucgr.B01471, Eucgr.B00238, Eucgr.I02600, Eucgr.D00286, Eucgr.I02016, Eucgr.K02503, Eucgr.I01850, Eucgr.G03319, Eucgr.H04408, Eucgr.K01426, Eucgr.K00148,
Eucgr.F00871, Eucgr.F00403, Eucgr.A00874, Eucgr.K01574, Eucgr.H02535, Eucgr.K02160, Eucgr.H04984, Eucgr.G02975, Eucgr.E04115, Eucgr.K01783, Eucgr.L01528, Eucgr.H00893, Eucgr.D01874, Eucgr.E01926, Eucgr.I00885, Eucgr.J00350, Eucgr.G03191, Eucgr.G00633, Eucgr.K03421, Eucgr.D01905, Eucgr.G02840, Eucgr.F03808, Eucgr.I00079, Eucgr.J00566, Eucgr.C03074,
Eucgr.A00485, Eucgr.C01387, Eucgr.C03817, Eucgr.G02192, Eucgr.C00251, Eucgr.G02186, Eucgr.F01823, Eucgr.A01332, Eucgr.J01102, Eucgr.L02064, Eucgr.F04299, Eucgr.J02440, Eucgr.G00956, Eucgr.G01671, Eucgr.I02744, Eucgr.E00400, Eucgr.H04688, Eucgr.J02393, Eucgr.L03216, Eucgr.B03952, Eucgr.F01804, Eucgr.K02382, Eucgr.C01374, Eucgr.B01566, Eucgr.F03074,
Eucgr.D01500, Eucgr.K02468, Eucgr.G00989, Eucgr.I01235, Eucgr.H00088, Eucgr.I01961, Eucgr.A01515, Eucgr.C01811, Eucgr.F03531, Eucgr.F03796, Eucgr.H00968, Eucgr.K00067, Eucgr.H02102, Eucgr.J01663, Eucgr.G00346, Eucgr.I00907, Eucgr.J01044, Eucgr.G02120, Eucgr.H03670, Eucgr.C01525, Eucgr.J02045, Eucgr.J02834, Eucgr.H00651, Eucgr.G02520, Eucgr.J01415,
Eucgr.F00086, Eucgr.H04232, Eucgr.G03357, Eucgr.G01894, Eucgr.H00170, Eucgr.L00610, Eucgr.A02294, Eucgr.H00628, Eucgr.F02772, Eucgr.E00448, Eucgr.H03494, Eucgr.K02426, Eucgr.H00935, Eucgr.G00032, Eucgr.J00682, Eucgr.F02248, Eucgr.F00373, Eucgr.F01209, Eucgr.B00686, Eucgr.C01719, Eucgr.L00872, Eucgr.H01011, Eucgr.I01713, Eucgr.G02607, Eucgr.L01171,
Eucgr.G02543, Eucgr.B00955, Eucgr.E02362, Eucgr.G00456, Eucgr.G02770, Eucgr.B01197, Eucgr.C02876, Eucgr.F02152, Eucgr.I01395, Eucgr.H00104, Eucgr.H01203, Eucgr.D00022, Eucgr.C02094, Eucgr.H04773, Eucgr.K02722, Eucgr.H04118, Eucgr.K03172, Eucgr.K00603, Eucgr.G01771, Eucgr.K02408, Eucgr.J02187, Eucgr.D02541, Eucgr.L02620, Eucgr.J00541, Eucgr.B02808,
Eucgr.H02023, Eucgr.K00984, Eucgr.B01220, Eucgr.H03493, Eucgr.F04396, Eucgr.B02760, Eucgr.H00595, Eucgr.K00203, Eucgr.B03230, Eucgr.B00538, Eucgr.K03452, Eucgr.I01828, Eucgr.F02329, Eucgr.J02567, Eucgr.B03641, Eucgr.L03519, Eucgr.J02997, Eucgr.K02959, Eucgr.L02718, Eucgr.K01905, Eucgr.H05050, Eucgr.H04538, Eucgr.H05103, Eucgr.J03063, Eucgr.C00144,
Eucgr.A00362, Eucgr.L00777, Eucgr.K02531, Eucgr.C04014, Eucgr.C00769, Eucgr.K01275, Eucgr.H00575, Eucgr.K01648, Eucgr.K00049, Eucgr.E02404, Eucgr.B02513, Eucgr.C00963, Eucgr.F02191, Eucgr.K02423, Eucgr.G03269, Eucgr.I02660, Eucgr.E02915, Eucgr.K01948, Eucgr.H05064, Eucgr.A01977, Eucgr.C03477, Eucgr.B00287, Eucgr.J00702, Eucgr.I01834, Eucgr.J00520,
Eucgr.L01992, Eucgr.L01859, Eucgr.K00001, Eucgr.C01755, Eucgr.G01634, Eucgr.J03078, Eucgr.J00872, Eucgr.I02696, Eucgr.G02588, Eucgr.H05073, Eucgr.G00796, Eucgr.F00248, Eucgr.H00670, Eucgr.I00633, Eucgr.D02362, Eucgr.B02883, Eucgr.C00121, Eucgr.F04395, Eucgr.F01875, Eucgr.F03526, Eucgr.E01426, Eucgr.D02119, Eucgr.I00772, Eucgr.A02982, Eucgr.L00987,
Eucgr.F03616, Eucgr.K02000, Eucgr.F03150, Eucgr.L00665, Eucgr.F02257, Eucgr.L01617, Eucgr.K03015, Eucgr.E01600, Eucgr.K01521, Eucgr.I01163, Eucgr.H03761, Eucgr.J01341, Eucgr.A00497, Eucgr.F00750, Eucgr.F00433, Eucgr.B01559, Eucgr.J02981, Eucgr.A01108, Eucgr.H01320, Eucgr.L02126, Eucgr.F02835, Eucgr.F01754, Eucgr.B03842, Eucgr.E02988, Eucgr.F01786,
Eucgr.C02045, Eucgr.L02078, Eucgr.F01009, Eucgr.C02307, Eucgr.K03098, Eucgr.B00213, Eucgr.I02581, Eucgr.A01774, Eucgr.F01594, Eucgr.E01159, Eucgr.J01646, Eucgr.E03432, Eucgr.J02274, Eucgr.E03817, Eucgr.D02098, Eucgr.G00317, Eucgr.G03121, Eucgr.G01688, Eucgr.H03815, Eucgr.A00488, Eucgr.B02527, Eucgr.F00704, Eucgr.F01161, Eucgr.C00191, Eucgr.F00706,
Eucgr.J00165, Eucgr.J03153, Eucgr.K00856, Eucgr.D00237, Eucgr.J01595, Eucgr.A02018, Eucgr.F02788, Eucgr.H00832, Eucgr.B03273, Eucgr.K02027, Eucgr.J03116, Eucgr.B02354, Eucgr.K00943, Eucgr.E03864, Eucgr.E00366, Eucgr.A02893, Eucgr.E02273, Eucgr.H02029, Eucgr.J00329, Eucgr.H00405, Eucgr.B02781, Eucgr.F00494, Eucgr.E00301, Eucgr.F02386, Eucgr.B02327,
Eucgr.H03579, Eucgr.C01623, Eucgr.E03924, Eucgr.L01435, Eucgr.H00877, Eucgr.G02233, Eucgr.C00874, Eucgr.A01837, Eucgr.H01990, Eucgr.G00376, Eucgr.H04483, Eucgr.H04844, Eucgr.G01129, Eucgr.H01516, Eucgr.F02561, Eucgr.E00279, Eucgr.F00761, Eucgr.C00781, Eucgr.G03003, Eucgr.E02183, Eucgr.E01762, Eucgr.K02358, Eucgr.D01248, Eucgr.K02444, Eucgr.F00964,
Eucgr.K00589, Eucgr.I00604, Eucgr.F04041, Eucgr.L01366, Eucgr.A02687, Eucgr.C01261, Eucgr.B03620, Eucgr.K03273, Eucgr.K02363, Eucgr.E03832, Eucgr.K00270, Eucgr.G00716, Eucgr.A02686, Eucgr.E03296, Eucgr.C00970, Eucgr.J03015, Eucgr.B00196, Eucgr.G00873, Eucgr.C01386, Eucgr.H02307, Eucgr.C00604, Eucgr.C04352, Eucgr.E01718, Eucgr.K01505, Eucgr.F04102,
Eucgr.J00176, Eucgr.G02293, Eucgr.A02021, Eucgr.I00297, Eucgr.I01787, Eucgr.H02629, Eucgr.H05036, Eucgr.H03254, Eucgr.J02521, Eucgr.D02443, Eucgr.L02703, Eucgr.C01743, Eucgr.C01068, Eucgr.J00120, Eucgr.B01280, Eucgr.C01059, Eucgr.E01591, Eucgr.E03573, Eucgr.K00763, Eucgr.L00048, Eucgr.J02611, Eucgr.K00212, Eucgr.I01220, Eucgr.L02417, Eucgr.C00671,
Eucgr.D01355, Eucgr.C01297, Eucgr.H03545, Eucgr.C04068, Eucgr.C01293, Eucgr.B00304, Eucgr.J03118, Eucgr.F03288, Eucgr.G02331, Eucgr.D02066, Eucgr.C00290, Eucgr.C02322, Eucgr.H02126, Eucgr.F01149, Eucgr.J01749, Eucgr.F03282, Eucgr.I02784, Eucgr.E03102, Eucgr.F00693, Eucgr.E00015, Eucgr.C00104, Eucgr.E02449, Eucgr.I00132, Eucgr.G00891, Eucgr.K03017,
Eucgr.J01539, Eucgr.J01039, Eucgr.A01185, Eucgr.G03412, Eucgr.D02616, Eucgr.B01579, Eucgr.E03806, Eucgr.I02401, Eucgr.E03963, Eucgr.G01138, Eucgr.G02559, Eucgr.H01651, Eucgr.D01847, Eucgr.B00255, Eucgr.F01473, Eucgr.C00381, Eucgr.C00416, Eucgr.D02043, Eucgr.C02078, Eucgr.H03644, Eucgr.K00757, Eucgr.K01721, Eucgr.H04530, Eucgr.K02132, Eucgr.A02378,
Eucgr.G02160, Eucgr.B03873, Eucgr.B01724, Eucgr.A02153, Eucgr.I01398, Eucgr.K03306, Eucgr.I00313, Eucgr.G01200, Eucgr.K02352, Eucgr.E04129, Eucgr.K02924, Eucgr.I01537, Eucgr.I01271, Eucgr.F01534, Eucgr.E01874, Eucgr.G02016, Eucgr.H03232, Eucgr.K01256, Eucgr.G02663, Eucgr.I01754, Eucgr.H01252, Eucgr.L02535, Eucgr.D02615, Eucgr.C04063, Eucgr.H03486,
Eucgr.E01594, Eucgr.G02531, Eucgr.B03757, Eucgr.E04019, Eucgr.C02923, Eucgr.C02634, Eucgr.F03521, Eucgr.G03175, Eucgr.B00534, Eucgr.D02359, Eucgr.B03535, Eucgr.L02357, Eucgr.H03171, Eucgr.D00752, Eucgr.B03827, Eucgr.I01370, Eucgr.B02169, Eucgr.B02077, Eucgr.B00829, Eucgr.A00336, Eucgr.H02332, Eucgr.H03047, Eucgr.C00450, Eucgr.A00357, Eucgr.H03608,
Eucgr.K01355, Eucgr.B04015, Eucgr.B00043, Eucgr.D01755, Eucgr.C01711, Eucgr.J03027, Eucgr.H04375, Eucgr.H04107, Eucgr.F02301, Eucgr.E02129, Eucgr.G02593, Eucgr.D00288, Eucgr.B01912, Eucgr.K00525, Eucgr.G01368, Eucgr.H00890, Eucgr.G01599, Eucgr.I01945, Eucgr.H01662, Eucgr.J02620, Eucgr.H04692, Eucgr.C00006, Eucgr.A01838, Eucgr.B02229, Eucgr.L02163,
Eucgr.L03253, Eucgr.C03123, Eucgr.F04423, Eucgr.F02463, Eucgr.D02430, Eucgr.K01667, Eucgr.B00990, Eucgr.H01113, Eucgr.I02458, Eucgr.F00571, Eucgr.A02250, Eucgr.J02954, Eucgr.H02462, Eucgr.J00282, Eucgr.A02509, Eucgr.C00557, Eucgr.B03506, Eucgr.B03282, Eucgr.K03592, Eucgr.A02899, Eucgr.A02740, Eucgr.J00650, Eucgr.B02588, Eucgr.A01425, Eucgr.I00692,
Eucgr.J00760, Eucgr.H01455, Eucgr.H01247, Eucgr.K01829, Eucgr.F03456, Eucgr.F01225, Eucgr.L00453, Eucgr.F04176, Eucgr.C02687, Eucgr.J00268, Eucgr.L00279, Eucgr.B03991, Eucgr.I02357, Eucgr.I02372, Eucgr.A02780, Eucgr.C03306, Eucgr.F03582, Eucgr.E00921, Eucgr.G03392, Eucgr.H01033, Eucgr.C00293, Eucgr.D01721, Eucgr.C01694, Eucgr.F02632, Eucgr.E01875,
Eucgr.L00094, Eucgr.D01788, Eucgr.C00602, Eucgr.E04165, Eucgr.F02694, Eucgr.J00900, Eucgr.L03258, Eucgr.C00379, Eucgr.E02614, Eucgr.G01196, Eucgr.J00182, Eucgr.F00498, Eucgr.B01306, Eucgr.C01064, Eucgr.F01590, Eucgr.L01878, Eucgr.L01776, Eucgr.I00623, Eucgr.L03663, Eucgr.A02587, Eucgr.E01501, Eucgr.G01859, Eucgr.C01081, Eucgr.F03183, Eucgr.B02881,
Eucgr.H03058, Eucgr.A01121, Eucgr.I02384, Eucgr.L03521, Eucgr.A01520, Eucgr.E00284, Eucgr.H04977, Eucgr.F03199, Eucgr.B00121, Eucgr.L01604, Eucgr.K01906, Eucgr.F03496, Eucgr.L02742, Eucgr.C01041, Eucgr.J03184, Eucgr.B01856, Eucgr.H00345, Eucgr.E01956, Eucgr.J02809, Eucgr.H02689, Eucgr.B01092, Eucgr.J03165, Eucgr.C02427, Eucgr.D01096, Eucgr.D02102,
Eucgr.G00648, Eucgr.H04042, Eucgr.A01202, Eucgr.L00411, Eucgr.K00037, Eucgr.F01713, Eucgr.C02447, Eucgr.H01784, Eucgr.I00541, Eucgr.A00128, Eucgr.G01673, Eucgr.L03266, Eucgr.A00339, Eucgr.D01627, Eucgr.K01886, Eucgr.H02624, Eucgr.J00074, Eucgr.I01294, Eucgr.L02977, Eucgr.A00890, Eucgr.F01964, Eucgr.C00203, Eucgr.B03202, Eucgr.K02798, Eucgr.C01112,
Eucgr.J02539, Eucgr.A00501, Eucgr.A01071, Eucgr.I00434, Eucgr.C03143, Eucgr.L01968, Eucgr.B02417, Eucgr.H02221, Eucgr.G00074, Eucgr.E01764, Eucgr.L00926, Eucgr.A00206, Eucgr.E03325, Eucgr.F01634, Eucgr.I01173, Eucgr.H00716, Eucgr.K00415, Eucgr.H01289, Eucgr.B00934, Eucgr.C00153, Eucgr.A02410, Eucgr.A02168, Eucgr.C00242, Eucgr.A00906, Eucgr.I01149,
Eucgr.F04023, Eucgr.B01185, Eucgr.A00643, Eucgr.K02859, Eucgr.H00778, Eucgr.J01648, Eucgr.J00926, Eucgr.C01573, Eucgr.F00676, Eucgr.K00906, Eucgr.D02623, Eucgr.D00236, Eucgr.K03236, Eucgr.A01211, Eucgr.H04184, Eucgr.J02941, Eucgr.H04996, Eucgr.A02314, Eucgr.E02033, Eucgr.D01310, Eucgr.H01158, Eucgr.E04056, Eucgr.C03988, Eucgr.D02434, Eucgr.B03182,
Eucgr.D00109, Eucgr.A01831, Eucgr.F03099, Eucgr.H00466, Eucgr.I02659, Eucgr.A01209, Eucgr.A01184, Eucgr.B01614, Eucgr.D01340, Eucgr.I02540, Eucgr.J00867, Eucgr.E00321, Eucgr.L00166, Eucgr.I01416, Eucgr.F00951, Eucgr.D02604, Eucgr.F02320, Eucgr.E04236, Eucgr.J02278, Eucgr.K00418, Eucgr.E03472, Eucgr.L03273, Eucgr.J00447, Eucgr.F03606, Eucgr.C02829,
Eucgr.G02830, Eucgr.F03128, Eucgr.A02366, Eucgr.H00232, Eucgr.D00012, Eucgr.B02967, Eucgr.D02437, Eucgr.C00066, Eucgr.H00491, Eucgr.F02790, Eucgr.C00784, Eucgr.B00762, Eucgr.H00174, Eucgr.B02075, Eucgr.B03217, Eucgr.I02310, Eucgr.E03648, Eucgr.L02667, Eucgr.F04475, Eucgr.F01885, Eucgr.L02668, Eucgr.H00349, Eucgr.L02493, Eucgr.G02449, Eucgr.F02334,
Eucgr.A00027, Eucgr.D00445, Eucgr.K03580, Eucgr.B01047, Eucgr.I01514, Eucgr.D00111, Eucgr.D00460, Eucgr.L01369, Eucgr.D00352, Eucgr.L03024, Eucgr.K01707, Eucgr.E03929, Eucgr.F03215, Eucgr.G03030, Eucgr.F02381, Eucgr.K02940, Eucgr.B01816, Eucgr.B00002, Eucgr.C02776, Eucgr.H04907, Eucgr.E00828, Eucgr.B00661, Eucgr.F01651, Eucgr.C02232, Eucgr.H00431,
Eucgr.B00853, Eucgr.J01339, Eucgr.G00613, Eucgr.H03513, Eucgr.A02035, Eucgr.G00932, Eucgr.D00852, Eucgr.D01682, Eucgr.J00375, Eucgr.B03435, Eucgr.A01269, Eucgr.A00840, Eucgr.J00479, Eucgr.A01083, Eucgr.F01802, Eucgr.I00242, Eucgr.F00682, Eucgr.I02407, Eucgr.D02546, Eucgr.A00888, Eucgr.A00097, Eucgr.F04219, Eucgr.G02905, Eucgr.D02270, Eucgr.F04386,
Eucgr.A02746, Eucgr.K02770, Eucgr.F01851, Eucgr.J02684, Eucgr.H00133, Eucgr.I02338, Eucgr.I02256, Eucgr.D01322, Eucgr.J00131, Eucgr.B03925, Eucgr.H03694, Eucgr.D00580, Eucgr.G02188, Eucgr.A00224, Eucgr.F02839, Eucgr.H02106, Eucgr.D02142, Eucgr.H04935, Eucgr.G03242, Eucgr.K02425, Eucgr.G02555, Eucgr.L02472, Eucgr.K02504, Eucgr.B03854, Eucgr.F01971,
Eucgr.K01301, Eucgr.I01305, Eucgr.K03135, Eucgr.C02090, Eucgr.F00047, Eucgr.B00470, Eucgr.G00254, Eucgr.G02937, Eucgr.G01981, Eucgr.H04956, Eucgr.F01620, Eucgr.C02189, Eucgr.F03897, Eucgr.J00040, Eucgr.H00284, Eucgr.K02082, Eucgr.J02145, Eucgr.H02930, Eucgr.K03063, Eucgr.G00059, Eucgr.F00329, Eucgr.H01358, Eucgr.H03371, Eucgr.I02246, Eucgr.B00432
